Organism: Heterocephalus glaber
Source: Rat Genome Database Pathway Ontology annotations
Evidence codes: ISO sequence orthology

Genes annotated directly (8):
- Mthfr (methylenetetrahydrofolate reductase): ISO PMID:22108709
- Folr1 (folate receptor alpha): ISO PMID:22108709
- Mthfd1 (methylenetetrahydrofolate dehydrogenase, cyclohydrolase and formyltetrahydrofolate synthetase 1): ISO PMID:22108709
- Dhfr (dihydrofolate reductase): ISO PMID:22108709
- Aldh1l1 (aldehyde dehydrogenase 1 family member L1): ISO PMID:22353665
- Slc46a1 (solute carrier family 46 member 1): ISO PMID:22108709
- Mtrr (5-methyltetrahydrofolate-homocysteine methyltransferase reductase): ISO PMID:22108709
- Mtr (5-methyltetrahydrofolate-homocysteine methyltransferase): ISO PMID:22108709

Pathway: altered folate cycle metabolic pathway
Identifier: PW:0001208
Parent terms: is a altered folate metabolic pathway; is a folate cycle metabolic pathway
